A KEGG organism pathway
Organism: Pseudomonas lijiangensis (Prokaryotes > Bacteria > other Gammaproteobacteria > Pseudomonas)
Genes are placed on KEGG's reference pathway by orthology. The organism may not use every step.

## Reaction sequence 1
(1) D-Erythrose 4-phosphate <=> 4-Phospho-D-erythronate. D-Erythrose 4-phosphate + NAD+ + H2O <=> 4-Phospho-D-erythronate + NADH + H+ (R01825, EC 1.2.1.72). Catalysed by D-erythrose 4-phosphate dehydrogenase: epd (KQP88_02380).
(2) 4-Phospho-D-erythronate <=> 2-Oxo-3-hydroxy-4-phosphobutanoate. 4-Phospho-D-erythronate + NAD+ <=> 2-Oxo-3-hydroxy-4-phosphobutanoate + NADH + H+ (R04210, EC 1.1.1.290). Catalysed by erythronate-4-phosphate dehydrogenase: pdxB (KQP88_08000).
(3) 2-Oxo-3-hydroxy-4-phosphobutanoate <=> O-Phospho-4-hydroxy-L-threonine. O-Phospho-4-hydroxy-L-threonine + 2-Oxoglutarate <=> 2-Oxo-3-hydroxy-4-phosphobutanoate + L-Glutamate (R05085, EC 2.6.1.52). Catalysed by phosphoserine aminotransferase: serC (KQP88_17775).
(4) O-Phospho-4-hydroxy-L-threonine => 2-Amino-3-oxo-4-phosphonooxybutyrate. O-Phospho-4-hydroxy-L-threonine + NAD+ <=> 2-Amino-3-oxo-4-phosphonooxybutyrate + NADH + H+ (R05681, EC 1.1.1.262). Catalysed by 4-hydroxythreonine-4-phosphate dehydrogenase: pdxA (KQP88_03050).
(5) 2-Amino-3-oxo-4-phosphonooxybutyrate => 3-Amino-2-oxopropyl phosphate. 2-Amino-3-oxo-4-phosphonooxybutyrate <=> 3-Amino-2-oxopropyl phosphate + CO2 (R07406, EC 1.1.1.262). Catalysed by 4-hydroxythreonine-4-phosphate dehydrogenase: pdxA.
(6) 3-Amino-2-oxopropyl phosphate => Pyridoxine phosphate. 3-Amino-2-oxopropyl phosphate + 1-Deoxy-D-xylulose 5-phosphate <=> Pyridoxine phosphate + Orthophosphate + 2 H2O (R05838, EC 2.6.99.2). Catalysed by pyridoxine 5-phosphate synthase: pdxJ (KQP88_19105).
(7) Pyridoxine phosphate => Pyridoxal phosphate. Pyridoxine phosphate + Oxygen <=> Hydrogen peroxide + Pyridoxal phosphate (R00278, EC 1.4.3.5). Catalysed by pyridoxamine 5'-phosphate oxidase: pdxH (KQP88_18570).

## Further reactions
  O-Phospho-4-hydroxy-L-threonine => 4-Hydroxy-L-threonine. O-Phospho-4-hydroxy-L-threonine + H2O <=> 4-Hydroxy-L-threonine + Orthophosphate (R05086, EC 4.2.3.1). Catalysed by threonine synthase: thrC (KQP88_05785).
  Pyridoxine <=> Pyridoxal. Pyridoxine + NADP+ <=> Pyridoxal + NADPH + H+ (R01708, EC 1.1.1.65). Catalysed by pyridoxine 4-dehydrogenase: KQP88_07095, KQP88_21625.
  Pyridoxal => Pyridoxal phosphate. ATP + Pyridoxal <=> ADP + Pyridoxal phosphate (R00174, EC 2.7.1.35). Catalysed by pyridoxine kinase: pdxY (KQP88_24715).
  Pyridoxine <=> Pyridoxal. Pyridoxine + Oxygen <=> Pyridoxal + Hydrogen peroxide (R01711, EC 1.4.3.5). Catalysed by pyridoxamine 5'-phosphate oxidase: pdxH.
  Pyridoxine => Pyridoxine phosphate. ATP + Pyridoxine <=> ADP + Pyridoxine phosphate (R01909, EC 2.7.1.35). Catalysed by pyridoxine kinase: pdxY.
  Pyridoxamine phosphate => Pyridoxal phosphate. Pyridoxamine phosphate + H2O + Oxygen <=> Pyridoxal phosphate + Ammonia + Hydrogen peroxide (R00277, EC 1.4.3.5). Catalysed by pyridoxamine 5'-phosphate oxidase: pdxH.
  Pyridoxamine <=> Pyridoxal. Pyridoxamine + H2O + Oxygen <=> Pyridoxal + Ammonia + Hydrogen peroxide (R01710, EC 1.4.3.5). Catalysed by pyridoxamine 5'-phosphate oxidase: pdxH.
  Pyridoxamine => Pyridoxamine phosphate. ATP + Pyridoxamine <=> ADP + Pyridoxamine phosphate (R02493, EC 2.7.1.35). Catalysed by pyridoxine kinase: pdxY.

The pathway described above: Vitamin B6 metabolism - Pseudomonas lijiangensis
KEGG pathway plij00750
Class: Metabolism > Metabolism of cofactors and vitamins

## Modules complete in this genome
  Pyridoxal phosphate biosynthesis, erythrose-4P => pyridoxal-P (M00124)
